Taste transduction - Macaca mulatta (rhesus monkey)
KEGG pathway mcc04742
Organism: Macaca mulatta (rhesus monkey) (Eukaryotes > Animals > Mammals > Primates)
Derived from the reference map by orthology, which does not show that the pathway is active here.
Class: Organismal Systems > Sensory system

Five basic tastes are recognized by humans and most other animals - bitter, sweet, sour, salty and umami. In vertebrates, taste stimuli are detected by taste receptor cells (TRCs). At least three distinct cell types are found in mammalian taste buds : type I cells, type II cells, and type III cells. Type I cells express epithelial sodium channel (ENaC) and are considered to be the major mediator of perception of low salt. In type II cells, transduction of bitter, sweet and umami is mediated by a canonical PLC-beta/IP3-signaling cascade, which culminates in the opening of the TRPM5 ion channel. This produces a depolarization that may allow CALMH1 channels to open and release ATP, which serves as a neurotransmitter to activate closely associated nerve afferents expressing P2X2, P2X3 receptors and adjacent type III cells expressing P2Y4 receptors. Type II taste cells also secrete acetylcholine (ACh) that appears to stimulate muscarinic receptors, specifically M3, on the same or neighboring Type II cells. This muscarinic feedback augments taste-evoked release of ATP. In type III cells, sour taste is initiated when protons enter through apically located proton-selective ion channels: polycystic kidney disease 2-like 1 protein (PKD2L1) and polycystic kidney disease 1-like 3 protein (PKD1L3) channels. Weak acids may also activate sour cells by penetrating the cell membrane and leading to closure of resting K+ channels and membrane depolarization. Further, voltage-gated Ca2+ channels are activated and release vesicular serotonin (5-HT), norepinephrine (NE) and gamma-aminobutyric acid (GABA). 5-HT and GABA provide negative paracrine feedback onto receptor cells by activating 5-HT1A and GABAA, GABAB receptors, respectively. 5-HT also functions as a transmitter between presynaptic cells and the sensory afferent.

Interactions and regulation (reference wiring, genes placed by orthology)
Key: -> activation, -| inhibition, => induced expression, =| repressed expression, --- binding, -+- dissociation, ..> indirect effect, -/- lost interaction, ... state change.
Saccharin sodium anhydrous/Acesulfame potassium (NF)/Cyclamate -> the complex of TAS1R3 + TAS1R2
the complex of TAS1R3 + TAS1R2 -> GNAT3/GNB3/GNG13
GNAT3/GNB3/GNG13 -> PLCB2 group (PLCB2, PLCB3, PLCB1, PLCB4); PDE1C/PDE1A/PDE1B
PLCB2 group -> D-myo-Inositol 1,4,5-trisphosphate
D-myo-Inositol 1,4,5-trisphosphate -> ITPR3
Sucrose/D-Fructose/D-Glucose -> the complex of TAS1R3 + TAS1R2
D-Phenylalanine/D-Alanine/D-Serine -> the complex of TAS1R3 + TAS1R2
ADCY4/ADCY6/ADCY8 -> 3',5'-Cyclic AMP
3',5'-Cyclic AMP -> PRKACG/PRKACB/PRKACA
TAS1R2 --- TAS1R3
Calcium cation -> TRPM5
SCN2A/SCN3A/SCN9A -> CALHM1
GMP -> GRM1/GRM4; the complex of TAS1R1 + TAS1R3
the complex of TAS1R1 + TAS1R3 -> GNAT3/GNB3/GNG13
IMP -> GRM1/GRM4; the complex of TAS1R1 + TAS1R3
L-Glutamate -> GRM1/GRM4; the complex of TAS1R1 + TAS1R3
TAS1R1 --- TAS1R3
Acetylcholine -> CHRM3
CHRM3 -> CALHM1 (indirect effect)
ATP -> P2RX2; P2RX3; P2RY1; P2RY4
Hydrochloric acid -> PKD2L1
Citrate -> PKD2L1
(S)-Malate -> PKD2L1
4-Aminobutanoate -> GABBR1/GABBR2; GABRA1 group (GABRA1, GABRA6, GABRA2, GABRA4, GABRA3, GABRA5)
Serotonin -> HTR1F group (HTR1F, HTR1A, HTR1E, HTR1D, HTR1B)
Serotonin -> HTR3E group (HTR3E, HTR3B, HTR3A, HTR3C) (binding/association)

Genes
ENTPD2 (721617): ectonucleoside triphosphate diphosphohydrolase 2 [K01509; EC 3.6.1.-]
CHRM3 (708901): muscarinic acetylcholine receptor M3 [K04131]
HTR1F (693418): 5-hydroxytryptamine receptor 1F [K04153]
HTR1A (694991): 5-hydroxytryptamine receptor 1A [K04153]
HTR1E (697598): 5-hydroxytryptamine receptor 1E [K04153]
HTR1D (709379): 5-hydroxytryptamine receptor 1D [K04153]
HTR1B (716704): 5-hydroxytryptamine receptor 1B [K04153]
P2RY1 (708507): P2Y purinoceptor 1 [K04270]
P2RY4 (695127): pyrimidinergic receptor P2Y, G-protein coupled, 4 [K04271]
CACNA1A (718291): voltage-dependent P/Q-type calcium channel subunit alpha-1A isoform X5 [K04344]
PRKACG (700652): cAMP-dependent protein kinase catalytic subunit gamma [K04345; EC 2.7.11.11]
PRKACB (709728): cAMP-dependent protein kinase catalytic subunit beta [K04345; EC 2.7.11.11]
PRKACA (718632): cAMP-dependent protein kinase catalytic subunit alpha isoform X1 [K04345; EC 2.7.11.11]
GNG13 (722398): guanine nucleotide-binding protein G(I)/G(S)/G(O) subunit gamma-13 [K04547]
GRM1 (698736): metabotropic glutamate receptor 1 precursor [K04603]
GRM4 (718489): metabotropic glutamate receptor 4 isoform X1 [K04607]
GABBR1 (708987): gamma-aminobutyric acid type B receptor subunit 1 precursor [K04615]
GABBR2 (718019): gamma-aminobutyric acid type B receptor subunit 2 [K04615]
TAS1R1 (720987): taste receptor type 1 member 1 [K04624]
TAS1R2 (714666): taste receptor type 1 member 2 precursor [K04625]
TAS1R3 (722378): taste receptor type 1 member 3 isoform X1 [K04626]
HTR3E (100424421): LOW QUALITY PROTEIN: 5-hydroxytryptamine receptor 3E [K04819]
HTR3B (694830): 5-hydroxytryptamine receptor 3B [K04819]
HTR3A (696912): 5-hydroxytryptamine receptor 3A isoform X1 [K04819]
HTR3C (706232): 5-hydroxytryptamine receptor 3 [K04819]
SCNN1A (712476): amiloride-sensitive sodium channel subunit alpha isoform X2 [K04824]
SCNN1B (700093): amiloride-sensitive sodium channel subunit beta isoform X2 [K04825]
SCNN1G (699971): amiloride-sensitive sodium channel subunit gamma [K04827]
ASIC2 (718204): acid-sensing ion channel 2 [K04828]
SCN2A (703298): voltage-gated sodium channel type II alpha [K04834]
SCN3A (703178): voltage-gated sodium channel type III alpha [K04836]
SCN9A (574119): voltage-gated sodium channel type IX alpha [K04841]
CACNA1C (721721): voltage-dependent L-type calcium channel subunit alpha-1C isoform X13 [K04850]
KCNK5 (719563): potassium channel subfamily K member 5 [K04916]
HCN4 (705414): potassium/sodium hyperpolarization-activated cyclic nucleotide-gated channel 4 [K04957]
ITPR3 (718040): inositol 1,4,5-trisphosphate receptor type 3 isoform X1 [K04960]
TRPM5 (705070): transient receptor potential cation channel subfamily M member 5 [K04980]
PKD2L1 (710056): polycystin 2L1 [K04990]
GABRA1 (574302): gamma-aminobutyric acid receptor subunit alpha-1 precursor [K05175]
GABRA6 (697010): gamma-aminobutyric acid receptor subunit alpha-6 isoform X2 [K05175]
GABRA2 (703894): gamma-aminobutyric acid receptor subunit alpha-2 precursor [K05175]
GABRA4 (704008): gamma-aminobutyric acid receptor subunit alpha-4 [K05175]
GABRA3 (711230): gamma-aminobutyric acid receptor subunit alpha-3 isoform X1 [K05175]
GABRA5 (711838): gamma-aminobutyric acid receptor subunit alpha-5 isoform X1 [K05175]
P2RX2 (693390): P2X purinoceptor 2 [K05216]
P2RX3 (706503): P2X purinoceptor 3 [K05217]
PLCB2 (701951): 1-phosphatidylinositol 4,5-bisphosphate phosphodiesterase beta-2 [K05858; EC 3.1.4.11]
PLCB3 (717764): 1-phosphatidylinositol 4,5-bisphosphate phosphodiesterase beta-3 [K05858; EC 3.1.4.11]
PLCB1 (718387): 1-phosphatidylinositol 4,5-bisphosphate phosphodiesterase beta-1 [K05858; EC 3.1.4.11]
PLCB4 (718418): 1-phosphatidylinositol 4,5-bisphosphate phosphodiesterase beta-4 isoform X3 [K05858; EC 3.1.4.11]
GNB3 (713913): guanine nucleotide-binding protein G(I)/G(S)/G(T) subunit beta-3 [K07825]
ADCY4 (714684): adenylate cyclase type 4 isoform X1 [K08044; EC 4.6.1.1]
ADCY6 (707978): adenylate cyclase type 6 isoform X1 [K08046; EC 4.6.1.1]
ADCY8 (695792): adenylate cyclase type 8 isoform X1 [K08048; EC 4.6.1.1]
100426468: taste receptor type 2 member 31 [K08474]
100427231: LOW QUALITY PROTEIN: taste receptor type 2 member 46-like [K08474]
107000765: LOW QUALITY PROTEIN: taste receptor type 2 member 46-like [K08474]
114676753: taste receptor type 2 member 7-like [K08474]
693513: taste receptor type 2 member 50 [K08474]
693643: taste receptor type 2 member 20 [K08474]
693777: taste receptor type 2 member 43 [K08474]
693892: taste receptor type 2 member 31-like [K08474]
694161: taste receptor type 2 member 43 [K08474]
694509: taste receptor type 2 member 45 [K08474]
TAS2R3 (694595): taste receptor type 2 member 3 [K08474]
TAS2R4 (694737): taste receptor type 2 member 4 [K08474]
TAS2R46 (694814): taste receptor type 2 member 46 [K08474]
TAS2R5 (694858): taste receptor type 2 member 5 [K08474]
TAS2R42 (695053): taste receptor type 2 member 42 [K08474]
TAS2R16 (695211): taste receptor type 2 member 16 [K08474]
TAS2R38 (695549): taste receptor type 2 member 38 [K08474]
TAS2R1 (696264): taste receptor type 2 member 1 isoform X1 [K08474]
700394: LOW QUALITY PROTEIN: taste receptor type 2 member 31 [K08474]
704388: LOW QUALITY PROTEIN: taste receptor type 2 member 62 [K08474]
TAS2R39 (705958): taste receptor type 2 member 39 [K08474]
TAS2R40 (706077): taste receptor type 2 member 40 [K08474]
TAS2R60 (706742): taste receptor type 2 member 60 [K08474]
TAS2R41 (706842): taste receptor type 2 member 41 [K08474]
TAS2R7 (717909): taste receptor type 2 member 7 [K08474]
TAS2R8 (717924): taste receptor type 2 member 8 [K08474]
TAS2R9 (717940): taste receptor type 2 member 9 [K08474]
TAS2R10 (717960): taste receptor type 2 member 10 [K08474]
TAS2R13 (718046): taste receptor type 2 member 13 [K08474]
TAS2R14 (718111): taste receptor type 2 member 14 [K08474]
719464: taste receptor type 2 member 46 [K08474]
PDE1C (693937): calcium/calmodulin-dependent 3',5'-cyclic nucleotide phosphodiesterase 1C isoform X1 [K13755; EC 3.1.4.17]
PDE1A (705555): calcium/calmodulin-dependent 3',5'-cyclic nucleotide phosphodiesterase 1A [K13755; EC 3.1.4.17]
PDE1B (705920): calcium/calmodulin-dependent 3',5'-cyclic nucleotide phosphodiesterase 1B [K13755; EC 3.1.4.17]
GNAT3 (708828): guanine nucleotide-binding protein G(t) subunit alpha-3 [K19729]
CALHM1 (714766): calcium homeostasis modulator protein 1 [K19738]
